EMBL GEMs Chryseobacterium hominis DSM 19326: Transport, Outer Membrane
Organism: Chryseobacterium hominis DSM 19326
16 reactions and 8 genes.
The model file names no subsystems; reactions are grouped by the subsystem or pathway that their identifiers have in BiGG, VMH, KEGG or MetaCyc, so a group may be only a fragment of its pathway.

1. 1,4-alpha-D-glucan transport via diffusion (extracellular to periplasm) irreversible, EC 2.4.1.161
   1,4-alpha-D-glucan [extracellular space] -> 1,4-alpha-D-glucan [periplasm]

2. 3OXOADPt LPAREN ex RPAREN
   3-Oxoadipate [extracellular space] <-> 3-Oxoadipate [periplasm]

3. Arsenate transporter (extracellular to periplasm)
   Arsenate [extracellular space] <-> Arsenate [periplasm]
   Genes: WP_089770583.1 or WP_089770692.1

4. Fe-enterobactin transport via ton system (extracellular)
   Fe-enterobactin [extracellular space] + H+ [periplasm] -> H+ [cytosol] + Fe-enterobactin [periplasm]

5. Guanine transport via diffusion (extracellular to periplasm)
   Guanine [extracellular space] <-> Guanine [periplasm]
   Genes: WP_089770583.1 or WP_089770692.1

6. 4-hydroxyphenylacetate transport via diffusion (extracellular to periplasm)
   4-Hydroxyphenylacetate [extracellular space] <-> 4-Hydroxyphenylacetate [periplasm]
   Genes: WP_089770932.1

7. Isobutyrate transport via diffusion (extracellular to periplasm)
   Isobutyrate [extracellular space] <-> Isobutyrate [periplasm]
   Genes: WP_089770583.1 or WP_089770692.1

8. KDO(2)-lipid IV A transport via vector (periplasm to extracellular)
   KDO(2)-lipid IV(A) [periplasm] -> KDO(2)-lipid IV(A) [extracellular space]

9. Oxalate:Formate antiporter (extracellular to periplasm)
   Oxalate [extracellular space] <-> Oxalate [periplasm]
   Genes: WP_089770583.1 or WP_089770692.1

10. Protoheme transport irreversible out via diffusion (periplasm to extracellular)
   Protoheme [periplasm] -> Protoheme [extracellular space]

11. Salmochelin S4 Fe III transport via ton system extracellular
   H+ [periplasm] + Salmochelin-S4-Fe-III [extracellular space] -> H+ [cytosol] + Salmochelin-S4-Fe-III [periplasm]

12. Toluene  outer membrane porin transport
   Toluene [extracellular space] <-> Toluene [periplasm]
   Genes: WP_089770583.1 or WP_089770692.1

13. Novobiocin transport via diffusion (extracellular to periplasm)
   Novobiocin [extracellular space] <-> Novobiocin [periplasm]
   Genes: none (spontaneous)

14. Novobiocin transport via TolC system
   H+ [periplasm] + Novobiocin [periplasm] -> H+ [cytosol] + Novobiocin [extracellular space]
   Genes: (WP_089768450.1 and WP_089769998.1 and WP_089769999.1) or (WP_089768699.1 and WP_089769868.1 and WP_089769999.1) or (WP_089769868.1 and WP_089769998.1 and WP_089769999.1)

15. Rifampin transport via diffusion (extracellular to periplasm)
   Rifampin [extracellular space] <-> Rifampin [periplasm]
   Genes: none (spontaneous)

16. Rifampin transport via TolC system
   H+ [periplasm] + Rifampin [periplasm] -> H+ [cytosol] + Rifampin [extracellular space]
   Genes: (WP_089768450.1 and WP_089769998.1 and WP_089769999.1) or (WP_089768699.1 and WP_089769868.1 and WP_089769999.1) or (WP_089769868.1 and WP_089769998.1 and WP_089769999.1)